DTDP-L-rhamnose biosynthesis in Marisediminitalea aggregata

Class: Carbohydrate biosynthesis. Proteins placed by automatic annotation (unreviewed entries).

Member: dTDP-4-dehydrorhamnose 3,5-epimerase (EC 5.1.3.13). Genes: SAMN05216361_0091 (A0A1M5SUB3)
  dTDP-4-dehydro-6-deoxy-alpha-D-glucose = dTDP-4-dehydro-beta-L-rhamnose [RHEA:16969]
Member: dTDP-4-dehydrorhamnose reductase (EC 1.1.1.133). Genes: SAMN05216361_0092 (A0A1M5SUG8)
  dTDP-beta-L-rhamnose + NADP(+) = dTDP-4-dehydro-beta-L-rhamnose + NADPH + H(+) [RHEA:21796]
